EMBL GEMs Micromonospora carbonacea DSM 43168: Fatty Acid Metabolism
Organism: Micromonospora carbonacea DSM 43168
8 reactions and 4 genes.
The model file names no subsystems; reactions are grouped by the subsystem or pathway that their identifiers have in BiGG, VMH, KEGG or MetaCyc, so a group may be only a fragment of its pathway.

1. Palmitoyl CoA desaturase  n C160CoA   n C161CoA (DESAT16), EC 1.14.19.1
   H+ + NADPH + O2 + Palmitoyl-CoA (n-C16:0CoA) -> 2 H2O + Hexadecenoyl-CoA (n-C16:1CoA) + NADP+  (cytosol)
   Genes: WP_074473195.1

2. Stearoyl CoA desaturase  n C180CoA   n C181CoA (DESAT18), EC 1.14.19.1
   H+ + NADPH + O2 + Stearoyl-CoA (n-C18:0CoA) -> 2 H2O + NADP+ + Octadecenoyl-CoA (n-C18:1CoA)  (cytosol)
   Genes: WP_074478705.1

3. FAO10
   ATP + 9 CoA + 7 FAD + 8 H2O + 8 NAD+ + Octadecenoate (n-C18:1) -> 9 Acetyl-CoA + AMP + 7 FADH2 + 8 H+ + 8 NADH + Diphosphate  (cytosol)

4. Fatty acid synthase  n C140 (FAS140), EC 2.3.1.85
   Dodecanoate (n-C12:0) + 3 H+ + Malonyl-CoA + 2 NADPH -> CO2 + CoA + H2O + 2 NADP+ + Tetradecanoate (n-C14:0)  (cytosol)
   Genes: WP_043966966.1

5. PLCD
   H2O + Phosphatidyl 1D myo inositol -> 1,2-Diacyl-sn-glycerol (dihexadecanoyl, n-C16:0) + H+ + 1D-myo-Inositol 1-phosphate  (cytosol)
   Genes: WP_074479339.1

6. PLIPA1E160, EC 3.1.1.32
   H2O + Phosphatidylethanolamine (dihexadecanoyl, n-C16:0) -> 2-Acyl-sn-glycero-3-phosphoethanolamine (n-C16:0) + H+ + Hexadecanoate (n-C16:0)  (cytosol)

7. PLIPA1E180, EC 3.1.1.32
   H2O + Phosphatidylethanolamine (dioctadecanoyl, n-C18:0) -> 2-Acyl-sn-glycero-3-phosphoethanolamine (n-C18:0) + H+ + Octadecanoate (n-C18:0)  (cytosol)

8. FAS200
   3 H+ + Malonyl-CoA + 2 NADPH + Octadecanoate (n-C18:0) -> CO2 + CoA + H2O + 2 NADP+ + Arachidic acid  (cytosol)

Genes: WP_074473195.1, WP_074478705.1, WP_043966966.1, WP_074479339.1